Pathway: Glycine, serine and threonine metabolism - Algimonas porphyrae
KEGG pathway apop00260
Organism: Algimonas porphyrae (Prokaryotes > Bacteria > Alphaproteobacteria > Algimonas)
Projected from a reference pathway through KEGG orthologs, so not all of it need apply to this organism.
Only part of this genome's gene assignments is listed here.
Class: Metabolism > Amino acid metabolism

## Serine biosynthesis, glycerate-3P => serine (module M00020, partly present)
(1) 3-Phospho-D-glycerate <=> 3-Phosphonooxypyruvate. 3-Phospho-D-glycerate + NAD+ <=> 3-Phosphonooxypyruvate + NADH + H+ (R01513, EC 1.1.1.95). Catalysed by D-3-phosphoglycerate dehydrogenase / 2-oxoglutarate reductase: serA (AB6B39_12370).
(2) 3-Phosphonooxypyruvate <=> O-Phospho-L-serine. Reaction R04173.
(3) O-Phospho-L-serine => L-Serine. O-Phospho-L-serine + H2O <=> L-Serine + Orthophosphate (R00582, EC 3.1.3.3). Catalysed by phosphoserine phosphatase: serB (AB6B39_08275).

## Glycine cleavage system (module M00621, partly present)
(1) Glycine + Lipoylprotein => [Protein]-S8-aminomethyldihydrolipoyllysine + CO2. Reaction R03425.
(2) [Protein]-S8-aminomethyldihydrolipoyllysine + Tetrahydrofolate <=> Dihydrolipoylprotein + 5,10-Methylenetetrahydrofolate + Ammonia (R04125, EC 2.1.2.10). Catalysed by glycine cleavage system T protein (aminomethyltransferase): gcvT (AB6B39_06180).
(3) Dihydrolipoylprotein => Lipoylprotein. Dihydrolipoylprotein + NAD+ <=> Lipoylprotein + NADH + H+ (R03815, EC 1.8.1.4). Catalysed by dihydrolipoyl dehydrogenase: lpdA (AB6B39_07930), lpdA (AB6B39_13720).
(4) From the substrate of step 2: Glycine + Tetrahydrofolate => Ammonia + 5,10-Methylenetetrahydrofolate. Glycine + Tetrahydrofolate + NAD+ <=> 5,10-Methylenetetrahydrofolate + Ammonia + CO2 + NADH + H+ (R01221, EC 1.4.1.27). Catalysed by dihydrolipoyl dehydrogenase: lpdA; glycine cleavage system T protein (aminomethyltransferase): gcvT; glycine cleavage system H protein: gcvH (AB6B39_06185).

## Further reactions
  O-Phospho-L-homoserine => L-Threonine. O-Phospho-L-homoserine + H2O <=> L-Threonine + Orthophosphate (R01466, EC 4.2.3.1). Catalysed by threonine synthase: thrC (AB6B39_09360).
  Glycine <=> L-Serine. 5,10-Methylenetetrahydrofolate + Glycine + H2O <=> Tetrahydrofolate + L-Serine (R00945, EC 2.1.2.1). Catalysed by glycine hydroxymethyltransferase: glyA (AB6B39_09150).
  L-Serine => Pyruvate. L-Serine <=> Pyruvate + Ammonia (R00220, EC 4.3.1.19). Catalysed by threonine dehydratase: ilvA (AB6B39_14920).
  Glycine <=> L-2-Amino-3-oxobutanoic acid. Acetyl-CoA + Glycine <=> CoA + L-2-Amino-3-oxobutanoic acid (R00371, EC 2.3.1.29). Catalysed by glycine C-acetyltransferase: AB6B39_12690.
  Aminoacetone => Methylglyoxal. Aminoacetone + H2O + Oxygen <=> Methylglyoxal + Ammonia + Hydrogen peroxide (R02529, EC 1.4.3.4). Catalysed by monoamine oxidase: AB6B39_10780.
  Glycine => 5-Aminolevulinate. Succinyl-CoA + Glycine <=> 5-Aminolevulinate + CoA + CO2 (R00830, EC 2.3.1.37). Catalysed by 5-aminolevulinate synthase: hemA (AB6B39_03950), hemA (AB6B39_09145).
  L-Threonine => 2-Oxobutanoate. L-Threonine <=> 2-Oxobutanoate + Ammonia (R00996, EC 4.3.1.19). Catalysed by threonine dehydratase: ilvA.
  L-Threonine => L-2-Amino-3-oxobutanoic acid. L-Threonine + NAD+ <=> L-2-Amino-3-oxobutanoic acid + NADH + H+ (R01465, EC 1.1.1.103). Catalysed by threonine 3-dehydrogenase: tdh (AB6B39_10610).
  L-Serine => L-Tryptophan. L-Serine + Indoleglycerol phosphate <=> L-Tryptophan + D-Glyceraldehyde 3-phosphate + H2O (R02722, EC 4.2.1.20). Catalysed by tryptophan synthase alpha chain: trpA (AB6B39_08800).
  2-Phospho-D-glycerate <=> 3-Phospho-D-glycerate (R01518, EC 5.4.2.11). Catalysed by 2,3-bisphosphoglycerate-dependent phosphoglycerate mutase: gpmA (AB6B39_13545).
